Menaquinone biosynthesis in Mycobacterium lepromatosis

Class: Quinol/quinone metabolism. Proteins placed by automatic annotation (unreviewed entries).

Sub-pathway: menaquinol from 1,4-dihydroxy-2-naphthoate
Step 1 of 2: 1,4-dihydroxy-2-naphthoate polyprenyltransferase (EC 2.5.1.74). Genes: menA (MLPM_2406, A0A0F4ENZ0)
  an all-trans-polyprenyl diphosphate + 1,4-dihydroxy-2-naphthoate + H(+) = a 2-demethylmenaquinol + CO2 + diphosphate [RHEA:26478]
Step 2 of 2: demethylmenaquinone methyltransferase (EC 2.1.1.163). Genes: menH (MLPM_2273, A0A0F4EQ22)
  a 2-demethylmenaquinol + S-adenosyl-L-methionine = a menaquinol + S-adenosyl-L-homocysteine + H(+) [RHEA:42640]

Not placed at a step:
Member: o-succinylbenzoate synthase (EC 4.2.1.113). Genes: menC (MLPM_2268, A0A0F4EP91)
  (1R,6R)-6-hydroxy-2-succinyl-cyclohexa-2,4-diene-1-carboxylate = 2-succinylbenzoate + H2O [RHEA:10196]
Member: 2-succinyl-5-enolpyruvyl-6-hydroxy-3-cyclohexene-1-carboxylic-acid synthase (EC 2.2.1.9). Genes: menD (MLPM_2270, A0A0F4ESV3)
  isochorismate + 2-oxoglutarate + H(+) = 5-enolpyruvoyl-6-hydroxy-2-succinyl-cyclohex-3-ene-1-carboxylate + CO2 [RHEA:25593]
Member: 1,4-dihydroxy-2-naphthoyl-CoA synthase (EC 4.1.3.36). Genes: menB (MLPM_2263, A0A0F4ENZ9)
  2-succinylbenzoyl-CoA + H(+) = 1,4-dihydroxy-2-naphthoyl-CoA + H2O [RHEA:26562]
